Organism: Eucalyptus grandis
Source: PlantRegMap (part 3 of 3)
Method: promoter scan with the factor's binding motif, no further support

Genes with the motif in their promoter, continued:
Eucgr.F03364, Eucgr.B03382, Eucgr.F03303, Eucgr.D02477, Eucgr.A00607, Eucgr.E01501, Eucgr.L00194, Eucgr.E02033, Eucgr.K03219, Eucgr.H00389, Eucgr.G00556, Eucgr.L02857, Eucgr.H04654, Eucgr.K03425, Eucgr.G02828, Eucgr.E00291, Eucgr.I02732, Eucgr.L02726, Eucgr.G03259, Eucgr.H04213, Eucgr.K00735, Eucgr.H05004, Eucgr.A01958, Eucgr.I00217, Eucgr.K03298,
Eucgr.A00239, Eucgr.G00555, Eucgr.J00902, Eucgr.F00552, Eucgr.B03681, Eucgr.A02069, Eucgr.H00749, Eucgr.J00454, Eucgr.G01348, Eucgr.F01580, Eucgr.H01124, Eucgr.E01970, Eucgr.F02722, Eucgr.B00209, Eucgr.H03572, Eucgr.H02489, Eucgr.E01326, Eucgr.B03123, Eucgr.K00083, Eucgr.H02633, Eucgr.E00341, Eucgr.L00923, Eucgr.B01569, Eucgr.F00928, Eucgr.J01987,
Eucgr.K00657, Eucgr.G02730, Eucgr.A02839, Eucgr.A01834, Eucgr.B03977, Eucgr.L01415, Eucgr.E01779, Eucgr.C00905, Eucgr.F04485, Eucgr.H01148, Eucgr.G02578, Eucgr.J00903, Eucgr.G02312, Eucgr.F01581, Eucgr.G02339, Eucgr.A00543, Eucgr.F01248, Eucgr.G00575, Eucgr.L00218, Eucgr.I02337, Eucgr.E02360, Eucgr.E01184, Eucgr.L02147, Eucgr.F01442, Eucgr.B02991,
Eucgr.J00503, Eucgr.B01284, Eucgr.L03031, Eucgr.C04011, Eucgr.I00218, Eucgr.J03035, Eucgr.H03266, Eucgr.H00554, Eucgr.F01457, Eucgr.D02444, Eucgr.J02219, Eucgr.H02648, Eucgr.D02211, Eucgr.H05110, Eucgr.D00305, Eucgr.D02016, Eucgr.H01145, Eucgr.E00679, Eucgr.K03422, Eucgr.H02913, Eucgr.L02520, Eucgr.B00667, Eucgr.A01782, Eucgr.B00224, Eucgr.D00607,
Eucgr.B01581, Eucgr.A01571, Eucgr.K02549, Eucgr.A01292, Eucgr.C03980, Eucgr.E01202, Eucgr.L03242, Eucgr.B00140, Eucgr.B00246, Eucgr.C01020, Eucgr.E00082, Eucgr.E01178, Eucgr.A01896, Eucgr.J01308, Eucgr.H01117, Eucgr.H02194, Eucgr.F01092, Eucgr.K01243, Eucgr.E01545, Eucgr.H04149, Eucgr.E01341, Eucgr.L00263, Eucgr.H00748, Eucgr.K02561, Eucgr.F03553,
Eucgr.J01996, Eucgr.L02104, Eucgr.A00983, Eucgr.F03165, Eucgr.H01141, Eucgr.I02678, Eucgr.I01102, Eucgr.A02453, Eucgr.A01914, Eucgr.D01327, Eucgr.G00347, Eucgr.A02644, Eucgr.K03012, Eucgr.D00263, Eucgr.C01117, Eucgr.E00098, Eucgr.H04242, Eucgr.H02356, Eucgr.K02859, Eucgr.B03219, Eucgr.L00721, Eucgr.F03162, Eucgr.F04095, Eucgr.E00853, Eucgr.G00080,
Eucgr.I01159, Eucgr.K03114, Eucgr.B01773, Eucgr.L03739, Eucgr.K00072, Eucgr.H03436, Eucgr.G02415, Eucgr.C00559, Eucgr.H01949, Eucgr.D02215, Eucgr.B00432, Eucgr.G03283, Eucgr.L00383, Eucgr.H00124, Eucgr.B03961, Eucgr.H01513, Eucgr.K02240, Eucgr.F03507, Eucgr.C02690, Eucgr.L02729, Eucgr.C00007, Eucgr.C02261, Eucgr.F00039, Eucgr.D01216, Eucgr.F02871,
Eucgr.I01048, Eucgr.J03180, Eucgr.I01724, Eucgr.H02470, Eucgr.K00737, Eucgr.E00656, Eucgr.I00322, Eucgr.D02138, Eucgr.J02662, Eucgr.J01945, Eucgr.K01259, Eucgr.K02149, Eucgr.A02948, Eucgr.I01130, Eucgr.A01897, Eucgr.A00699, Eucgr.I02174, Eucgr.C03639, Eucgr.L01416, Eucgr.C02687, Eucgr.G00947, Eucgr.I00055, Eucgr.I01362, Eucgr.C00332, Eucgr.H03080,
Eucgr.C03053, Eucgr.J00934, Eucgr.K01172, Eucgr.J02471, Eucgr.G00853, Eucgr.J00436, Eucgr.G02667, Eucgr.C03699, Eucgr.I01751, Eucgr.G03036, Eucgr.C02341, Eucgr.L02725, Eucgr.B02623, Eucgr.F04419, Eucgr.D01846, Eucgr.K01388, Eucgr.F03985, Eucgr.H01143, Eucgr.L01449, Eucgr.B00838, Eucgr.I01468, Eucgr.A01353, Eucgr.F03775, Eucgr.J03179, Eucgr.K00412,
Eucgr.H03991, Eucgr.E00180, Eucgr.C02158, Eucgr.H00287, Eucgr.G00656, Eucgr.J01552, Eucgr.B00809, Eucgr.H01603, Eucgr.F04065, Eucgr.G02886, Eucgr.F03064, Eucgr.I02284, Eucgr.H00689, Eucgr.H04722, Eucgr.D02445, Eucgr.D00426, Eucgr.H01661, Eucgr.J02976, Eucgr.J02937, Eucgr.B03224, Eucgr.G03282, Eucgr.C02321, Eucgr.H02702, Eucgr.E03087, Eucgr.C00335,
Eucgr.I00599, Eucgr.L01715, Eucgr.E03952, Eucgr.E02434, Eucgr.C02521, Eucgr.F00307, Eucgr.F00750, Eucgr.C03793, Eucgr.F01767, Eucgr.F01698, Eucgr.C01632, Eucgr.G01957, Eucgr.D01084, Eucgr.D00103, Eucgr.H03150, Eucgr.I00009, Eucgr.E03252, Eucgr.K03300, Eucgr.H01204, Eucgr.E01180, Eucgr.C03325, Eucgr.K00944, Eucgr.H00846, Eucgr.F01069, Eucgr.I00761,
Eucgr.F01472, Eucgr.I02135, Eucgr.G03204, Eucgr.K01499, Eucgr.F03531, Eucgr.J00052, Eucgr.B01423, Eucgr.I01752, Eucgr.A00839, Eucgr.E01900, Eucgr.K02175, Eucgr.A00426, Eucgr.E03397, Eucgr.C02101, Eucgr.D01365, Eucgr.L03057, Eucgr.F00581, Eucgr.G01489, Eucgr.L01367, Eucgr.A01848, Eucgr.C03746, Eucgr.E02433, Eucgr.H00778, Eucgr.C03603, Eucgr.J01838,
Eucgr.H02752, Eucgr.F03181, Eucgr.K02804, Eucgr.E00435, Eucgr.I02379, Eucgr.J03017, Eucgr.B02530, Eucgr.G03226, Eucgr.G03301, Eucgr.E01414, Eucgr.C03047, Eucgr.C00795, Eucgr.K03592, Eucgr.H03443, Eucgr.A01357, Eucgr.D02511, Eucgr.J02036, Eucgr.G01741, Eucgr.F01350, Eucgr.H00136, Eucgr.I02096, Eucgr.I00526, Eucgr.G00137, Eucgr.A02582, Eucgr.B02168,
Eucgr.F02382, Eucgr.E01427, Eucgr.A02575, Eucgr.L01844, Eucgr.F04274, Eucgr.C00357, Eucgr.H00417, Eucgr.C01264, Eucgr.E00877, Eucgr.C03174, Eucgr.H03264, Eucgr.A00080, Eucgr.B01086, Eucgr.C03069, Eucgr.J01768, Eucgr.E01342, Eucgr.K01049, Eucgr.I01119, Eucgr.B02120, Eucgr.B03074, Eucgr.F02612, Eucgr.I00476, Eucgr.C00285, Eucgr.J00794, Eucgr.J00960,
Eucgr.H01055, Eucgr.I01808, Eucgr.E04115, Eucgr.H01022, Eucgr.K01572, Eucgr.J01792, Eucgr.K03017, Eucgr.L03566, Eucgr.H03944, Eucgr.J02604, Eucgr.E00637, Eucgr.C01522, Eucgr.H02095, Eucgr.E03920, Eucgr.H04963, Eucgr.B02562, Eucgr.H04088, Eucgr.L00645, Eucgr.B03102, Eucgr.I02272, Eucgr.L03499, Eucgr.E02047, Eucgr.D00738, Eucgr.J01624, Eucgr.H00489,
Eucgr.K03230, Eucgr.G02679, Eucgr.B03986, Eucgr.E04362, Eucgr.F00331, Eucgr.C00530, Eucgr.J00767, Eucgr.G02334, Eucgr.D02267, Eucgr.A00397, Eucgr.J02757, Eucgr.B03639, Eucgr.F03736, Eucgr.I02097, Eucgr.H04475, Eucgr.J00908, Eucgr.F01633, Eucgr.J02702, Eucgr.F01637, Eucgr.I01461, Eucgr.G01407, Eucgr.E04079, Eucgr.I01624, Eucgr.C02098, Eucgr.K02835,
Eucgr.I02002, Eucgr.L01879, Eucgr.J00671, Eucgr.A00094, Eucgr.C00983, Eucgr.H03458, Eucgr.E02762, Eucgr.A02451, Eucgr.L01858, Eucgr.B01122, Eucgr.H01258, Eucgr.A00645, Eucgr.C04216, Eucgr.H04389, Eucgr.A00872, Eucgr.G02642, Eucgr.H04160, Eucgr.G03035, Eucgr.G03260, Eucgr.C03666, Eucgr.F00223, Eucgr.E03340, Eucgr.C02777, Eucgr.I02792, Eucgr.F03229,
Eucgr.D02512, Eucgr.B03076, Eucgr.D00578, Eucgr.J02850, Eucgr.I00787, Eucgr.I01891, Eucgr.G02107, Eucgr.F02232, Eucgr.A02719, Eucgr.I01650, Eucgr.F03987, Eucgr.F03226, Eucgr.E02475, Eucgr.C02666, Eucgr.I02610, Eucgr.C01942, Eucgr.B03018, Eucgr.E04059, Eucgr.H02218, Eucgr.H01514, Eucgr.A02991, Eucgr.D01043, Eucgr.F03823, Eucgr.D01302, Eucgr.J01262,
Eucgr.G01873, Eucgr.G03129, Eucgr.L02648, Eucgr.C01586, Eucgr.A01649, Eucgr.H00194, Eucgr.L03614, Eucgr.J01244, Eucgr.H04888, Eucgr.F03980, Eucgr.E03923, Eucgr.K02210, Eucgr.E03931, Eucgr.J00579, Eucgr.B00393, Eucgr.E02548, Eucgr.K00932, Eucgr.H03538, Eucgr.G01043, Eucgr.H00815, Eucgr.C03308, Eucgr.H01146, Eucgr.F00240, Eucgr.J00068, Eucgr.B00734,
Eucgr.B00533, Eucgr.B00587, Eucgr.I02730, Eucgr.H01436, Eucgr.H01005, Eucgr.I02165, Eucgr.H03273, Eucgr.A01463, Eucgr.D02379, Eucgr.A02418, Eucgr.E01704, Eucgr.K03496, Eucgr.C01103, Eucgr.K01834, Eucgr.L02668, Eucgr.F01632, Eucgr.B03934, Eucgr.H03874, Eucgr.D00714, Eucgr.L02689, Eucgr.H01711, Eucgr.K01671, Eucgr.J00206, Eucgr.H00755, Eucgr.J00777,
Eucgr.J01776, Eucgr.F03085, Eucgr.E03848, Eucgr.J02294, Eucgr.H04941, Eucgr.B03304, Eucgr.A02805, Eucgr.J02590, Eucgr.E01205, Eucgr.H03223, Eucgr.H00570, Eucgr.E00044, Eucgr.H04041, Eucgr.A01496, Eucgr.G03390, Eucgr.H00722, Eucgr.C02790, Eucgr.A01143, Eucgr.J02166, Eucgr.J02184, Eucgr.B03815, Eucgr.G00992, Eucgr.F02264, Eucgr.F02875, Eucgr.J01676,
Eucgr.K03526, Eucgr.H04081, Eucgr.F01593, Eucgr.C01699, Eucgr.C00580, Eucgr.F03705, Eucgr.A01814, Eucgr.G01119, Eucgr.G02521, Eucgr.J00446, Eucgr.F02620, Eucgr.D02498, Eucgr.H02102, Eucgr.J01181, Eucgr.H01410, Eucgr.A00412, Eucgr.D01128, Eucgr.E01578, Eucgr.L02476, Eucgr.C03437, Eucgr.F01783, Eucgr.K02808, Eucgr.L00661, Eucgr.F00636, Eucgr.H03018,
Eucgr.F03769, Eucgr.G03321, Eucgr.A00019, Eucgr.H01119, Eucgr.B02261, Eucgr.B03869, Eucgr.H01785, Eucgr.H01292, Eucgr.I02701, Eucgr.L02666, Eucgr.F03646, Eucgr.J00780, Eucgr.G00438, Eucgr.B01693, Eucgr.D02297, Eucgr.J01960, Eucgr.B03814, Eucgr.E03448, Eucgr.L02203, Eucgr.H03839, Eucgr.L02336, Eucgr.L02884, Eucgr.H00838, Eucgr.F00330, Eucgr.K01536,
Eucgr.J00670, Eucgr.B01757, Eucgr.C04030, Eucgr.I02468, Eucgr.D02528, Eucgr.J00809, Eucgr.H03695, Eucgr.D01936, Eucgr.G00125, Eucgr.H00577, Eucgr.E00334, Eucgr.F03183, Eucgr.G01504, Eucgr.C04135, Eucgr.H04428, Eucgr.G03061, Eucgr.E01482, Eucgr.C03726, Eucgr.G03400, Eucgr.H02608, Eucgr.F03993, Eucgr.I01995, Eucgr.H00875, Eucgr.H03747, Eucgr.G02184,
Eucgr.H02548, Eucgr.A00798, Eucgr.K01761, Eucgr.F01479, Eucgr.J00742, Eucgr.L03604, Eucgr.F02295, Eucgr.I00357, Eucgr.C01805, Eucgr.C00228, Eucgr.G02810, Eucgr.G03068, Eucgr.E02397, Eucgr.E04023, Eucgr.E00342, Eucgr.K02822, Eucgr.C00846, Eucgr.L02883, Eucgr.B03160, Eucgr.F03960, Eucgr.B01280, Eucgr.K03311, Eucgr.D02582, Eucgr.D02519, Eucgr.G02709,
Eucgr.J02598, Eucgr.A01842, Eucgr.F03302, Eucgr.D01947, Eucgr.D00126, Eucgr.H03187, Eucgr.K01624, Eucgr.B03315, Eucgr.A01775, Eucgr.F01977, Eucgr.H04086, Eucgr.H02904, Eucgr.E02154, Eucgr.A01410, Eucgr.D02185, Eucgr.K02585, Eucgr.C00455, Eucgr.L00411, Eucgr.B02443, Eucgr.L02999, Eucgr.H03072, Eucgr.F03168, Eucgr.D02443, Eucgr.F04277, Eucgr.K02733,
Eucgr.K02418, Eucgr.K00880, Eucgr.K03266, Eucgr.B03545, Eucgr.D00420, Eucgr.B01780, Eucgr.D02381, Eucgr.F02296, Eucgr.D01753, Eucgr.K00725, Eucgr.G01238, Eucgr.I02313, Eucgr.B02750, Eucgr.L03287, Eucgr.G01176, Eucgr.K02257, Eucgr.D01313, Eucgr.K01127, Eucgr.E04107, Eucgr.B01419, Eucgr.H04469, Eucgr.I01171, Eucgr.J01665, Eucgr.F00606, Eucgr.J00189,
Eucgr.A00626, Eucgr.E00226, Eucgr.L02565, Eucgr.J01778, Eucgr.A01176, Eucgr.C01083, Eucgr.B03460, Eucgr.E01551, Eucgr.J01953, Eucgr.K01403, Eucgr.E01322, Eucgr.H03571, Eucgr.C01810, Eucgr.H00825, Eucgr.K02445, Eucgr.C01362, Eucgr.D00602, Eucgr.L00305, Eucgr.F01707, Eucgr.C02605, Eucgr.D02643, Eucgr.F01700, Eucgr.B00948, Eucgr.C01891, Eucgr.I01146,
Eucgr.F03952, Eucgr.B02191, Eucgr.B00858, Eucgr.B00913, Eucgr.B01079, Eucgr.H00953, Eucgr.H02400, Eucgr.I00929, Eucgr.A02230, Eucgr.G03092, Eucgr.C03655, Eucgr.F00233, Eucgr.J01069, Eucgr.J01448, Eucgr.B00563, Eucgr.H01518, Eucgr.F02661, Eucgr.I02222, Eucgr.J03141, Eucgr.A00733, Eucgr.F01769, Eucgr.C01581, Eucgr.C00642, Eucgr.F02636, Eucgr.J00535,
Eucgr.E01911, Eucgr.F02045, Eucgr.B01949, Eucgr.C04220, Eucgr.H02093, Eucgr.G01031, Eucgr.G00759, Eucgr.C02735, Eucgr.G02729, Eucgr.H00474, Eucgr.B03969, Eucgr.J00945, Eucgr.B03574, Eucgr.D01222, Eucgr.E00434, Eucgr.C02182, Eucgr.L01987, Eucgr.B03138, Eucgr.F01910, Eucgr.A00557, Eucgr.L02742, Eucgr.H00586, Eucgr.E02856, Eucgr.B03192, Eucgr.J00312,
Eucgr.E01138, Eucgr.B00877, Eucgr.I02206, Eucgr.K00183, Eucgr.H03858, Eucgr.F03004, Eucgr.L00040, Eucgr.A01969, Eucgr.A01557, Eucgr.I02311, Eucgr.A01584, Eucgr.H02323, Eucgr.K01060, Eucgr.B01932, Eucgr.H00506, Eucgr.C02679, Eucgr.G00045, Eucgr.L01673, Eucgr.G00716, Eucgr.B03405, Eucgr.H01417, Eucgr.F02021, Eucgr.C01894, Eucgr.G02109, Eucgr.B03603,
Eucgr.C02423, Eucgr.H02092, Eucgr.G03208, Eucgr.D01057, Eucgr.A02865, Eucgr.B00176, Eucgr.G02139, Eucgr.E01982, Eucgr.D02650, Eucgr.H00648, Eucgr.D00416, Eucgr.A01567, Eucgr.C01913, Eucgr.A01352, Eucgr.L00037, Eucgr.B00227, Eucgr.E01038, Eucgr.H05101, Eucgr.E03092, Eucgr.D02181, Eucgr.I01716, Eucgr.L03585, Eucgr.A01813, Eucgr.H00222, Eucgr.F02806,
Eucgr.A02006, Eucgr.K02946, Eucgr.B00886, Eucgr.C02339, Eucgr.J01223, Eucgr.J00011, Eucgr.L00261, Eucgr.E01740, Eucgr.K02882, Eucgr.K02563, Eucgr.J01939, Eucgr.H04448, Eucgr.G00126, Eucgr.B02747, Eucgr.I02402, Eucgr.C02203, Eucgr.H00009, Eucgr.E03084, Eucgr.H03953, Eucgr.F02723, Eucgr.J03011, Eucgr.H00871, Eucgr.B03679, Eucgr.D00614, Eucgr.I01765,
Eucgr.D02286, Eucgr.A02538, Eucgr.G02094, Eucgr.C03903, Eucgr.L03342, Eucgr.A00787, Eucgr.F04020, Eucgr.C00853, Eucgr.A02663, Eucgr.C04317, Eucgr.K00168, Eucgr.A02241, Eucgr.H02976, Eucgr.F02862, Eucgr.G01438, Eucgr.F04053, Eucgr.H04698, Eucgr.J00986, Eucgr.F03976, Eucgr.I02170, Eucgr.E01174, Eucgr.I02115, Eucgr.J01804, Eucgr.A01845, Eucgr.E01903,
Eucgr.D02203, Eucgr.I02358, Eucgr.I01613, Eucgr.J02194, Eucgr.H01125, Eucgr.C00771, Eucgr.G00429, Eucgr.K02714, Eucgr.K03474, Eucgr.I02295, Eucgr.C00643, Eucgr.C00442, Eucgr.K02056, Eucgr.C01587, Eucgr.I01574, Eucgr.H03708, Eucgr.F01532, Eucgr.H04666, Eucgr.H04723, Eucgr.E00998, Eucgr.G00702, Eucgr.H01605, Eucgr.A01623, Eucgr.F04086, Eucgr.F00440,
Eucgr.G01835, Eucgr.L03259, Eucgr.J00422, Eucgr.J03081, Eucgr.C00100, Eucgr.D02433, Eucgr.F00643, Eucgr.A02345, Eucgr.C00284, Eucgr.B03415, Eucgr.E02066, Eucgr.A01695, Eucgr.H00487, Eucgr.F04457, Eucgr.C00360, Eucgr.C00847, Eucgr.I02360, Eucgr.E01790, Eucgr.G01803, Eucgr.A00095, Eucgr.H02345, Eucgr.C00731, Eucgr.J00859, Eucgr.J00134, Eucgr.B03435,
Eucgr.H01388, Eucgr.L01648, Eucgr.K02299, Eucgr.F03922, Eucgr.F01073, Eucgr.A01652, Eucgr.K03171, Eucgr.A02342, Eucgr.D02382, Eucgr.K00799, Eucgr.I02302, Eucgr.D00833, Eucgr.A00249, Eucgr.B00145, Eucgr.B02778, Eucgr.F00038, Eucgr.K00594, Eucgr.H01212, Eucgr.B01375, Eucgr.J01170, Eucgr.E01774, Eucgr.A02567, Eucgr.F02230, Eucgr.E03439, Eucgr.C04014,
Eucgr.F01788, Eucgr.K00243, Eucgr.C02875, Eucgr.D01959, Eucgr.D00136, Eucgr.H00023, Eucgr.C02168, Eucgr.I01726, Eucgr.J01148, Eucgr.H01463, Eucgr.H02305, Eucgr.I01266, Eucgr.H03138, Eucgr.B03168, Eucgr.B00520, Eucgr.G02126, Eucgr.E03859, Eucgr.L01317, Eucgr.H00390, Eucgr.A02151, Eucgr.H00886, Eucgr.L03336, Eucgr.C01687, Eucgr.D01055, Eucgr.K00670,
Eucgr.A02021, Eucgr.G01575, Eucgr.K01562, Eucgr.J01209, Eucgr.K00324, Eucgr.B03462, Eucgr.D02473, Eucgr.F00339, Eucgr.E01917, Eucgr.A01164, Eucgr.L02787, Eucgr.K03428, Eucgr.B00656, Eucgr.E02024, Eucgr.L02439, Eucgr.G00773, Eucgr.A01317, Eucgr.C00606, Eucgr.H03462, Eucgr.F03545, Eucgr.K03572, Eucgr.I01530, Eucgr.G01658, Eucgr.A01491, Eucgr.E04118,
Eucgr.F01185, Eucgr.I00572, Eucgr.B02984, Eucgr.G01218, Eucgr.D01807, Eucgr.I00054, Eucgr.A00935, Eucgr.D01308, Eucgr.F04405, Eucgr.C00844, Eucgr.A00921, Eucgr.G01416, Eucgr.E01247, Eucgr.K00758, Eucgr.G01098, Eucgr.E02072, Eucgr.L03240, Eucgr.D00412, Eucgr.F02251, Eucgr.A01050, Eucgr.H02516, Eucgr.I01543, Eucgr.H00214, Eucgr.F03051, Eucgr.J00105,
Eucgr.A02693, Eucgr.G03412, Eucgr.A01531, Eucgr.K00287, Eucgr.C02680, Eucgr.L00781, Eucgr.F02969, Eucgr.B01588, Eucgr.B02594, Eucgr.B02650, Eucgr.J00411, Eucgr.L03570, Eucgr.D02432, Eucgr.A02987, Eucgr.H00089, Eucgr.E04058, Eucgr.J01293, Eucgr.C01055, Eucgr.I01015, Eucgr.H04667, Eucgr.B01580, Eucgr.H00138, Eucgr.F01368, Eucgr.D02247, Eucgr.J00519,
Eucgr.A02986, Eucgr.H00288, Eucgr.H00192, Eucgr.H00727, Eucgr.H00739, Eucgr.A01600, Eucgr.F03659, Eucgr.H02788, Eucgr.J02448, Eucgr.G03266, Eucgr.H03936, Eucgr.F03748, Eucgr.E01754, Eucgr.G00351, Eucgr.F04206, Eucgr.G01247, Eucgr.I00139, Eucgr.C02197, Eucgr.E01278, Eucgr.G00769, Eucgr.B01905, Eucgr.F00743, Eucgr.B01986, Eucgr.E01315, Eucgr.K02092,
Eucgr.H01195, Eucgr.F01606, Eucgr.B01185, Eucgr.E00228, Eucgr.J01756, Eucgr.K01272, Eucgr.B01030, Eucgr.K02603, Eucgr.C01580, Eucgr.G01766, Eucgr.K01736, Eucgr.J00109, Eucgr.K02879, Eucgr.I01129, Eucgr.E01206, Eucgr.E03535, Eucgr.L00776, Eucgr.D01185, Eucgr.K02161, Eucgr.A01726, Eucgr.I02459, Eucgr.G03278, Eucgr.B00593, Eucgr.K00558, Eucgr.A00903,
Eucgr.K01836, Eucgr.B01130, Eucgr.D01725, Eucgr.H03553, Eucgr.C02599, Eucgr.B03069, Eucgr.A00906, Eucgr.A01886, Eucgr.H00105, Eucgr.C01385, Eucgr.F01840, Eucgr.H02785, Eucgr.F02768, Eucgr.H03714, Eucgr.A02708, Eucgr.F03547, Eucgr.C00674, Eucgr.K02766, Eucgr.I01545, Eucgr.J01727, Eucgr.B03095, Eucgr.G01834, Eucgr.E04317, Eucgr.D01840, Eucgr.J01420,
Eucgr.H04719, Eucgr.C03415, Eucgr.E03957, Eucgr.I01178, Eucgr.F00613, Eucgr.B02271, Eucgr.J00814, Eucgr.D01966, Eucgr.K01087, Eucgr.K03077, Eucgr.B01984, Eucgr.D02521, Eucgr.D02209, Eucgr.F02675, Eucgr.K01830, Eucgr.H03549, Eucgr.B01082, Eucgr.E01716, Eucgr.A01929, Eucgr.C01085, Eucgr.G02066, Eucgr.E03153, Eucgr.F03063, Eucgr.A00427, Eucgr.I01366,
Eucgr.J01564, Eucgr.A00520, Eucgr.K02344, Eucgr.D01855, Eucgr.E04055, Eucgr.I02583, Eucgr.H03942, Eucgr.H00752, Eucgr.G02378, Eucgr.H00795, Eucgr.F02442, Eucgr.J00486, Eucgr.H04089, Eucgr.J01168, Eucgr.C00960, Eucgr.A02546, Eucgr.H00223, Eucgr.C01577, Eucgr.E01405, Eucgr.H03764, Eucgr.E01349, Eucgr.G02549, Eucgr.E01580, Eucgr.F01612, Eucgr.H00754,
Eucgr.E01901, Eucgr.G00401, Eucgr.G00268, Eucgr.G02980, Eucgr.G02815, Eucgr.A01853, Eucgr.J02253, Eucgr.K01354, Eucgr.L01053, Eucgr.K03106, Eucgr.I02622, Eucgr.E00630, Eucgr.D00977, Eucgr.K03130, Eucgr.F02234, Eucgr.E03956, Eucgr.L01292, Eucgr.C00542, Eucgr.H01700, Eucgr.J02122, Eucgr.L02678, Eucgr.D02056, Eucgr.C02511, Eucgr.D00243, Eucgr.H00027,
Eucgr.K01980, Eucgr.D00956, Eucgr.I00989, Eucgr.H00292, Eucgr.H04704, Eucgr.H01346, Eucgr.J02522, Eucgr.J02524, Eucgr.H00421, Eucgr.C00849, Eucgr.G02717, Eucgr.C03781, Eucgr.D02348, Eucgr.E03276, Eucgr.H02900, Eucgr.K02700, Eucgr.I01991, Eucgr.H03585, Eucgr.H03312, Eucgr.H01002, Eucgr.D02335, Eucgr.H00995, Eucgr.K02743, Eucgr.D02442, Eucgr.H03881,
Eucgr.A01942, Eucgr.L01293, Eucgr.E00642, Eucgr.E03516, Eucgr.E00479, Eucgr.E03241, Eucgr.I01932, Eucgr.E02467, Eucgr.H02515, Eucgr.C00072, Eucgr.H02297, Eucgr.G02189, Eucgr.B00826, Eucgr.J02605, Eucgr.K01535, Eucgr.K03411, Eucgr.A01105, Eucgr.E03316, Eucgr.I00327, Eucgr.K01962, Eucgr.D01704, Eucgr.K02951, Eucgr.E01026, Eucgr.E02065, Eucgr.E03308,
Eucgr.L03186, Eucgr.H02035, Eucgr.C03705, Eucgr.B02770, Eucgr.E00505, Eucgr.D02100, Eucgr.C03180, Eucgr.B03691, Eucgr.J01848, Eucgr.B02762, Eucgr.E00268, Eucgr.B01592, Eucgr.I01562, Eucgr.I01937, Eucgr.C03660, Eucgr.F03126, Eucgr.K01105, Eucgr.B02315, Eucgr.H04050, Eucgr.F01732, Eucgr.B01692, Eucgr.K03366, Eucgr.H04945, Eucgr.G03127, Eucgr.H04944,
Eucgr.A00514, Eucgr.B01571, Eucgr.E03310, Eucgr.K03464, Eucgr.D01776, Eucgr.H00329, Eucgr.K01742, Eucgr.J01781, Eucgr.K01358, Eucgr.A00241, Eucgr.A02089, Eucgr.C02199, Eucgr.C01558, Eucgr.D02481, Eucgr.L00064, Eucgr.H04588, Eucgr.B01136, Eucgr.L02314, Eucgr.L02986, Eucgr.G00873, Eucgr.I02492, Eucgr.B00149, Eucgr.A01710, Eucgr.A02709, Eucgr.F04135,
Eucgr.C03078, Eucgr.G00648, Eucgr.I02094, Eucgr.F00715, Eucgr.J02675, Eucgr.B03498, Eucgr.F01180, Eucgr.J00964, Eucgr.G02491, Eucgr.I00444, Eucgr.H03261, Eucgr.B03630, Eucgr.G02919, Eucgr.H02438, Eucgr.H02318, Eucgr.J02568, Eucgr.L01573, Eucgr.H02619, Eucgr.C01410, Eucgr.E03075, Eucgr.H01138, Eucgr.J00104, Eucgr.H00498, Eucgr.H01695, Eucgr.E00278,
Eucgr.G00655, Eucgr.F03062, Eucgr.E03855, Eucgr.J00178, Eucgr.J02335, Eucgr.H02338, Eucgr.A01566, Eucgr.B01163, Eucgr.F03275, Eucgr.K01300, Eucgr.I01593, Eucgr.D00923, Eucgr.I02299, Eucgr.B03222, Eucgr.F04214, Eucgr.I02721, Eucgr.F03462, Eucgr.K01666, Eucgr.E02911, Eucgr.D00806, Eucgr.J02821, Eucgr.D00643, Eucgr.D02052, Eucgr.I00555, Eucgr.H00805,
Eucgr.E03468, Eucgr.E03818, Eucgr.K03104, Eucgr.H02074, Eucgr.E00282, Eucgr.K01670, Eucgr.C02463, Eucgr.F04473, Eucgr.B03923, Eucgr.F01800, Eucgr.F01562, Eucgr.E00782, Eucgr.G03333, Eucgr.J01775, Eucgr.H01863, Eucgr.F02708, Eucgr.C02144, Eucgr.K00402, Eucgr.B00158, Eucgr.I01030, Eucgr.H02514, Eucgr.C01044, Eucgr.H03522, Eucgr.K01766, Eucgr.B01910,
Eucgr.F00123, Eucgr.H02636, Eucgr.J02656, Eucgr.B02192, Eucgr.G03003, Eucgr.C02364, Eucgr.D00875, Eucgr.G02473, Eucgr.B00568, Eucgr.E01593, Eucgr.I02457, Eucgr.B01385, Eucgr.B01053, Eucgr.C02412, Eucgr.F03038, Eucgr.L00325, Eucgr.B02529, Eucgr.G03002, Eucgr.E04250, Eucgr.F01644, Eucgr.G00074, Eucgr.F03936, Eucgr.D01679, Eucgr.B00742, Eucgr.C02768,
Eucgr.A00192, Eucgr.G03196, Eucgr.I01182, Eucgr.L01417, Eucgr.I01166, Eucgr.H03801, Eucgr.B02247, Eucgr.G00130, Eucgr.K01860, Eucgr.C02681, Eucgr.E00455, Eucgr.H04071, Eucgr.B02388, Eucgr.A02601, Eucgr.E00410, Eucgr.C03762, Eucgr.C00780, Eucgr.L02519, Eucgr.H01921, Eucgr.F01619, Eucgr.E02068, Eucgr.F01163, Eucgr.D02134, Eucgr.K02220, Eucgr.B00644,
Eucgr.D01124, Eucgr.A01141, Eucgr.C04259, Eucgr.L03664, Eucgr.F01903, Eucgr.A01024, Eucgr.K01503, Eucgr.K00757, Eucgr.H01934, Eucgr.H01613, Eucgr.A00964, Eucgr.K03510, Eucgr.H01774, Eucgr.F04294, Eucgr.J00726, Eucgr.G00180, Eucgr.J02602, Eucgr.L02186, Eucgr.G02488, Eucgr.J00230, Eucgr.C01945, Eucgr.C01585, Eucgr.I02396, Eucgr.I00316, Eucgr.J00891,
Eucgr.A02773, Eucgr.E01095, Eucgr.F03786, Eucgr.H00129, Eucgr.H03855, Eucgr.K00877, Eucgr.D00185, Eucgr.I00230, Eucgr.B03487, Eucgr.D01994, Eucgr.F04113, Eucgr.E02654, Eucgr.K02960, Eucgr.L02518, Eucgr.B02313, Eucgr.C03424, Eucgr.C02218, Eucgr.A01606, Eucgr.G02759, Eucgr.A01070, Eucgr.G00804, Eucgr.C03433, Eucgr.F01444, Eucgr.H03174, Eucgr.G02078,
Eucgr.L01169, Eucgr.C00268, Eucgr.J01918, Eucgr.F01666, Eucgr.H01420, Eucgr.C00730, Eucgr.B01946, Eucgr.A01867, Eucgr.K00713, Eucgr.E00166, Eucgr.A00850, Eucgr.C01510, Eucgr.H03799, Eucgr.G02778, Eucgr.H04522, Eucgr.H01267, Eucgr.H03958, Eucgr.J02163, Eucgr.K01546, Eucgr.C01260, Eucgr.E03355, Eucgr.J02808, Eucgr.L02613, Eucgr.B02370, Eucgr.K00382,
Eucgr.F04327, Eucgr.H00041, Eucgr.I00206, Eucgr.H03415, Eucgr.K02864, Eucgr.F00302, Eucgr.K00087, Eucgr.C04354, Eucgr.I01939, Eucgr.D01761, Eucgr.D00965, Eucgr.E02952, Eucgr.D01909, Eucgr.A01518, Eucgr.E02759, Eucgr.I01198, Eucgr.H01111, Eucgr.A02993, Eucgr.I02004, Eucgr.H04040, Eucgr.C02291, Eucgr.E04015, Eucgr.G03356, Eucgr.I00394, Eucgr.J01746,
Eucgr.J00651, Eucgr.I01792, Eucgr.E00051, Eucgr.H04611, Eucgr.F00367, Eucgr.C03474

Regulon: Eucgr.G02326 targets
